MapMan bin: Secondary metabolism > phenolics > flavonoid biosynthesis > dihydroflavonols > flavanone 3-hydroxylase
Species: Schrenkiella parvula
Database: MapMan bin assignment (PLAZA 5.0)
Identifier: 9.2.2.5.3
Parent bin: Secondary metabolism > phenolics > flavonoid biosynthesis > dihydroflavonols

Genes assigned to this bin (2):
- Sp4g04240
- Sp5g10980
